Organism: Cardamine hirsuta
Source: MapMan bin assignment (PLAZA 5.0)

Genes assigned to this bin (13):
CARHR043660, CARHR045870, CARHR089780, CARHR029070, CARHR029060, CARHR029110, CARHR043620, CARHR007440, CARHR045880, CARHR105580, CARHR045890, CARHR029120, CARHR029080

MapMan bin: Protein modification > phosphorylation > TKL protein kinase superfamily > LRR-VIII protein kinase families > protein kinase (LRR-VIII-2)
Identifier: 18.4.1.8.2
Parent bin: Protein modification > phosphorylation > TKL protein kinase superfamily > LRR-VIII protein kinase families
